One subsystem of EMBL GEMs Ochrobactrum pseudogrignonense K8, a genome-scale metabolic model of Ochrobactrum pseudogrignonense K8: 12 reactions and 9 genes.
The model file names no subsystems; reactions are grouped by the subsystem or pathway that their identifiers have in BiGG, VMH, KEGG or MetaCyc, so a group may be only a fragment of its pathway.

- N-Acetyl-D-mannosamine + H2O + Phosphoenolpyruvate -> N-Acetylneuraminate + Phosphate in the cytosol. N-Acetylneuraminate pyruvate-lyase (EC 2.5.1.56), no gene assigned.
- H2O + Two linked disacharide pentapeptide and tripeptide murein units (uncrosslinked, middle of chain) -> D-Alanine + Two linked disacharide tetrapeptide and tripeptide murein units (uncrosslinked, middle of chain) in the periplasm. Murein D,D-carboxypeptidase (murein5p3p) (periplasm) (EC 3.4.16.4), encoded by L7D45_RS04635 [WP_007875235_1] or WP_064320587.1 or WP_064320637.1.
- 2 Undecaprenyl-diphospho-N-acetylmuramoyl-(N-acetylglucosamine)-L-ala-D-glu-meso-2,6-diaminopimeloyl-D-ala-D-ala [cytosol] -> 2 H+ [cytosol] + 2 Undecaprenyl diphosphate [cytosol] + Two linked disacharide pentapeptide murein units (uncrosslinked, middle of chain) [periplasm]. Murein polymerizing transglycosylase, encoded by WP_064320049.1 or L7D45_RS05805 [WP_064320527_1] or L7D45_RS03370 [WP_064320830_1] or WP_064322490.1 or (murJ [WP_007873233_1] and WP_064322490.1).
- Two linked disacharide pentapeptide murein units (uncrosslinked, middle of chain) -> D-Alanine + Two disacharide linked murein units, pentapeptide crosslinked tetrapeptide (A2pm->D-ala) (middle of chain) in the periplasm. Murein crosslinking transpeptidase 1A:(A2pm->D-ala) (periplasm), no gene assigned.
- H2O + Two disacharide linked murein units, pentapeptide crosslinked tetrapeptide (A2pm->D-ala) (middle of chain) -> D-Alanine + Two disacharide linked murein units, tetrapeptide corsslinked tetrapeptide (A2pm->D-ala) (middle of chain) in the periplasm. Murein D,D-carboxypeptidase (murein5px4p) (periplasm) (EC 3.4.16.4), encoded by L7D45_RS04635 [WP_007875235_1] or WP_064320587.1 or WP_064320637.1.
- Two linked disacharide pentapeptide murein units (uncrosslinked, middle of chain) -> D-Alanyl-D-alanine + Two disacharide linked murein units, pentapeptide corsslinked tripeptide (A2pm->A2pm) (middle of chain) in the periplasm. Murein crosslinking transpeptidase 1B:(A2pm->A2pm) (periplasm), no gene assigned.
- H2O + Two disacharide linked murein units, pentapeptide corsslinked tripeptide (A2pm->A2pm) (middle of chain) -> D-Alanyl-D-alanine + Two disacharide linked murein units, tripeptide crosslinked tripeptide (A2pm->A2pm) (middle of chain) in the periplasm. Murein L,D-carboxypeptidase (murein5px3p) (periplasm) (EC 3.4.17.13), no gene assigned.
- H2O + Two linked disacharide pentapeptide murein units (uncrosslinked, middle of chain) -> D-Alanine + Two linked disacharide pentapeptide and tetrapeptide murein units (uncrosslinked, middle of chain) in the periplasm. Murein D,D-carboxypeptidase (murein5p5p) (periplasm) (EC 3.4.16.4), encoded by L7D45_RS04635 [WP_007875235_1] or WP_064320587.1 or WP_064320637.1.
- H2O + Two linked disacharide pentapeptide and tetrapeptide murein units (uncrosslinked, middle of chain) -> D-Alanine + Two linked disacharide tetrapeptide murein units (uncrosslinked, middle of chain) in the periplasm. Murein D,D-carboxypeptidase (murein5p4p) (periplasm) (EC 3.4.16.4), encoded by L7D45_RS04635 [WP_007875235_1] or WP_064320587.1 or WP_064320637.1.
- Undecaprenyl-diphospho-N-acetylmuramoyl-(N-acetylglucosamine)-L-ala-D-glu-meso-2,6-diaminopimeloyl-D-ala-D-ala [cytosol] + Two linked disacharide pentapeptide murein units (uncrosslinked, middle of chain) [periplasm] -> H+ [cytosol] + Undecaprenyl diphosphate [cytosol] + Three linked disacharide pentapeptide murein units (uncrosslinked, middle of chain) [periplasm]. Murein polymerizing transglycosylase 2 (three linked units), encoded by WP_064321078.1 or WP_064322490.1 or (murJ [WP_007873233_1] and WP_064322490.1).
- Three linked disacharide pentapeptide murein units (uncrosslinked, middle of chain) -> 2 D-Alanine + Three disacharide linked murein units (pentapeptide crosslinked tetrapeptide (A2pm->D-ala) tetrapeptide corsslinked tetrapeptide (A2pm->D-ala)) (middle of chain) in the periplasm. Murein crosslinking transpeptidase 1A:(A2pm->D-ala) (periplasm), no gene assigned.
- H2O + Three disacharide linked murein units (pentapeptide crosslinked tetrapeptide (A2pm->D-ala) tetrapeptide corsslinked tetrapeptide (A2pm->D-ala)) (middle of chain) -> D-Alanine + Three disacharide linked murein units (tetrapeptide crosslinked tetrapeptide (A2pm->D-ala) & tetrapeptide corsslinked tetrapeptide (A2pm->D-ala)) (middle of chain) in the periplasm. Murein D,D-carboxypeptidase (murein5px4px4p) (periplasm) (EC 3.4.16.4), encoded by L7D45_RS04635 [WP_007875235_1] or WP_064320587.1 or WP_064320637.1.

Subsystem: Murein Biosynthesis